Organism: Methylomusa anaerophila. Proteins placed by automatic annotation (unreviewed entries).

Other members. Genes: hacA (MAMMFC1_02644, A0A348ALL1)

Pathway: tricarboxylic acid cycle (carbohydrate metabolism) in Methylomusa anaerophila.
